Murein Biosynthesis in cyanobacterium PCC 7702
Subsystem of EMBL GEMs cyanobacterium PCC 7702, a genome-scale metabolic model of cyanobacterium PCC 7702. It holds 11 reactions and 3 genes.
The model file names no subsystems; reactions are grouped by the subsystem or pathway that their identifiers have in BiGG, VMH, KEGG or MetaCyc, so a group may be only a fragment of its pathway.

1. Murein D,D-carboxypeptidase (murein5p3p) (periplasm) (MDDCP5pp), EC 3.4.16.4
   H2O + Two linked disacharide pentapeptide and tripeptide murein units (uncrosslinked, middle of chain) => D-Alanine + Two linked disacharide tetrapeptide and tripeptide murein units (uncrosslinked, middle of chain)  (periplasm)
   Genes: WP_017320376.1

2. Murein polymerizing transglycosylase (MPTG)
   2 Undecaprenyl-diphospho-N-acetylmuramoyl-(N-acetylglucosamine)-L-ala-D-glu-meso-2,6-diaminopimeloyl-D-ala-D-ala [cytosol] => 2 H+ [cytosol] + 2 Undecaprenyl diphosphate [cytosol] + Two linked disacharide pentapeptide murein units (uncrosslinked, middle of chain) [periplasm]
   Genes: WP_017321582.1

3. Murein crosslinking transpeptidase 1A:(A2pm->D-ala) (periplasm) (MCTP1App)
   Two linked disacharide pentapeptide murein units (uncrosslinked, middle of chain) => D-Alanine + Two disacharide linked murein units, pentapeptide crosslinked tetrapeptide (A2pm->D-ala) (middle of chain)  (periplasm)
   Genes: WP_017319960.1

4. Murein D,D-carboxypeptidase (murein5px4p) (periplasm) (MDDCP1pp), EC 3.4.16.4
   H2O + Two disacharide linked murein units, pentapeptide crosslinked tetrapeptide (A2pm->D-ala) (middle of chain) => D-Alanine + Two disacharide linked murein units, tetrapeptide corsslinked tetrapeptide (A2pm->D-ala) (middle of chain)  (periplasm)
   Genes: WP_017320376.1

5. Murein crosslinking transpeptidase 1B:(A2pm->A2pm) (periplasm) (MCTP1Bpp)
   Two linked disacharide pentapeptide murein units (uncrosslinked, middle of chain) => D-Alanyl-D-alanine + Two disacharide linked murein units, pentapeptide corsslinked tripeptide (A2pm->A2pm) (middle of chain)  (periplasm)
   Genes: WP_017319960.1

6. Murein L,D-carboxypeptidase (murein5px3p) (periplasm) (MLDCP3App), EC 3.4.17.13
   H2O + Two disacharide linked murein units, pentapeptide corsslinked tripeptide (A2pm->A2pm) (middle of chain) => D-Alanyl-D-alanine + Two disacharide linked murein units, tripeptide crosslinked tripeptide (A2pm->A2pm) (middle of chain)  (periplasm)

7. Murein D,D-carboxypeptidase (murein5p5p) (periplasm) (MDDCP3pp), EC 3.4.16.4
   H2O + Two linked disacharide pentapeptide murein units (uncrosslinked, middle of chain) => D-Alanine + Two linked disacharide pentapeptide and tetrapeptide murein units (uncrosslinked, middle of chain)  (periplasm)
   Genes: WP_017320376.1

8. Murein D,D-carboxypeptidase (murein5p4p) (periplasm) (MDDCP4pp), EC 3.4.16.4
   H2O + Two linked disacharide pentapeptide and tetrapeptide murein units (uncrosslinked, middle of chain) => D-Alanine + Two linked disacharide tetrapeptide murein units (uncrosslinked, middle of chain)  (periplasm)
   Genes: WP_017320376.1

9. Murein polymerizing transglycosylase 2 (three linked units) (MPTG2)
   Undecaprenyl-diphospho-N-acetylmuramoyl-(N-acetylglucosamine)-L-ala-D-glu-meso-2,6-diaminopimeloyl-D-ala-D-ala [cytosol] + Two linked disacharide pentapeptide murein units (uncrosslinked, middle of chain) [periplasm] => H+ [cytosol] + Undecaprenyl diphosphate [cytosol] + Three linked disacharide pentapeptide murein units (uncrosslinked, middle of chain) [periplasm]

10. Murein crosslinking transpeptidase 1A:(A2pm->D-ala) (periplasm) (MCTP2App)
   Three linked disacharide pentapeptide murein units (uncrosslinked, middle of chain) => 2 D-Alanine + Three disacharide linked murein units (pentapeptide crosslinked tetrapeptide (A2pm->D-ala) tetrapeptide corsslinked tetrapeptide (A2pm->D-ala)) (middle of chain)  (periplasm)
   Genes: WP_017319960.1

11. Murein D,D-carboxypeptidase (murein5px4px4p) (periplasm) (MDDCP2pp), EC 3.4.16.4
   H2O + Three disacharide linked murein units (pentapeptide crosslinked tetrapeptide (A2pm->D-ala) tetrapeptide corsslinked tetrapeptide (A2pm->D-ala)) (middle of chain) => D-Alanine + Three disacharide linked murein units (tetrapeptide crosslinked tetrapeptide (A2pm->D-ala) & tetrapeptide corsslinked tetrapeptide (A2pm->D-ala)) (middle of chain)  (periplasm)
   Genes: WP_017320376.1

Genes: WP_017319960.1, WP_017320376.1, WP_017321582.1